One subsystem of EMBL GEMs Streptomyces auratus AGR0001, a genome-scale metabolic model of Streptomyces auratus AGR0001: 3 reactions and 1 gene.
The model file names no subsystems; reactions are grouped by the subsystem or pathway that their identifiers have in BiGG, VMH, KEGG or MetaCyc, so a group may be only a fragment of its pathway.

- Alpha-D-Galactose 1-phosphate + H+ + UTP <=> Diphosphate + UDPgalactose in the cytosol. Galactose 1 phosphate uridylyltransferase (EC 2.7.7.64), encoded by WP_006605125.1.
- H2O + Tryptophanyl-beta-D-glucuronide => D-Glucuronate + H+ + L-Tryptophan in the cytosol. Beta-glucuronidase (tryptophanyl), no gene assigned.
- L-Tryptophan + UDP-D-glucuronate <=> UDP + Tryptophanyl-beta-D-glucuronide in the cytosol. Glucuronosyltransferase (tryptophanyl), no gene assigned.

Subsystem: Galactose metabolism